# Photosynthesis > photophosphorylation > photosystem II > photosynthetic acclimation > non-photochemical quenching (NPQ) > qE/qZ-type quenching > xanthophyll cycle > zeaxanthin epoxidase (ZEP)

Organism: Selaginella moellendorffii
Source: MapMan bin assignment (PLAZA 5.0)

Genes assigned to this bin (1):
- SMO134G0128

Identifier: 1.1.1.5.3.1.2.2
Parent bin: Photosynthesis > photophosphorylation > photosystem II > photosynthetic acclimation > non-photochemical quenching (NPQ) > qE/qZ-type quenching > xanthophyll cycle
